Organism: Suricata suricatta. Proteins placed by automatic annotation (unreviewed entries).

Member: N-acylneuraminate cytidylyltransferase (EC 2.7.7.43). Genes: CMAS (A0A673VGM4)
  an N-acylneuraminate + CTP = a CMP-N-acyl-beta-neuraminate + diphosphate [RHEA:11344]
Member: CMP-N-acetylneuraminate monooxygenase (EC 1.14.18.2). Genes: LOC115295629 (A0A673TRY7)
  CMP-N-acetyl-beta-neuraminate + 2 Fe(II)-[cytochrome b5] + O2 + 2 H(+) = CMP-N-glycoloyl-beta-neuraminate + 2 Fe(III)-[cytochrome b5] + H2O [RHEA:16145]

Pathway: N-acetylneuraminate metabolism (amino-sugar metabolism) in Suricata suricatta.
